SARM1
Organism: Homo sapiens

Predicted complexes listed under this subunit:
CELA2A, SARM1 [hu.MAP3]
SHISA3, SARM1 [hu.MAP3]
UQCC6, SARM1, ANKLE2, MTFR1L, GHITM [hu.MAP2]
SARM1, RTTN, SEC14L1, RADIL, VSIR, BRF2, HCST [hu.MAP3]